A KEGG organism pathway
Organism: Candidatus Nanopelagicus limnae (Prokaryotes > Bacteria > Actinomycetota > Nanopelagicus)
Projected from a reference pathway through KEGG orthologs, so not all of it need apply to this organism.

## Reactions
* 3-Oxopropanoate => Acetyl-CoA. 3-Oxopropanoate + CoA + NAD+ <=> Acetyl-CoA + CO2 + NADH + H+ (R00705, EC 1.2.1.18, 1.2.1.27). Catalysed by malonate-semialdehyde dehydrogenase (acetylating) / methylmalonate-semialdehyde dehydrogenase: mmsA (B1s21122_01465).
* 3-Oxopropanoate => Acetyl-CoA. 3-Oxopropanoate + CoA + NADP+ <=> Acetyl-CoA + CO2 + NADPH + H+ (R00706, EC 1.2.1.18). Catalysed by malonate-semialdehyde dehydrogenase (acetylating) / methylmalonate-semialdehyde dehydrogenase: mmsA.
* Oxaloacetate + Propanoyl-CoA <=> 2-Methylcitrate. 2-Methylcitrate + CoA <=> Propanoyl-CoA + Oxaloacetate + H2O (R00931, EC 2.3.3.5). Catalysed by 2-methylcitrate synthase: B1s21122_04875.
* 2-Methylcitrate => (Z)-But-2-ene-1,2,3-tricarboxylate. 2-Methylcitrate <=> (Z)-But-2-ene-1,2,3-tricarboxylate + H2O (R04424, EC 4.2.1.79). Catalysed by 2-methylcitrate dehydratase: prpD (B1s21122_04870).
* (Z)-But-2-ene-1,2,3-tricarboxylate <=> (2S,3R)-3-Hydroxybutane-1,2,3-tricarboxylate. (2S,3R)-3-Hydroxybutane-1,2,3-tricarboxylate <=> (Z)-But-2-ene-1,2,3-tricarboxylate + H2O (R04425, EC 4.2.1.99). Catalysed by aconitate hydratase A / 2-methylisocitrate dehydratase: acnA (B1s21122_02505).
* (2S,3R)-3-Hydroxybutane-1,2,3-tricarboxylate <=> Succinate. (2S,3R)-3-Hydroxybutane-1,2,3-tricarboxylate <=> Pyruvate + Succinate (R00409, EC 4.1.3.30). Catalysed by methylisocitrate lyase: B1s21122_04880.
* Propanoyl-CoA <=> Propionyladenylate. Propionyladenylate + CoA <=> AMP + Propanoyl-CoA (R00926, EC 6.2.1.1). Catalysed by acetyl-CoA synthetase: acs (B1s21122_05970).
* Propionyladenylate <=> Propanoate. ATP + Propanoate <=> Diphosphate + Propionyladenylate (R01354, EC 6.2.1.1). Catalysed by acetyl-CoA synthetase: acs.
* Enzyme N6-(dihydrolipoyl)lysine => Enzyme N6-(lipoyl)lysine. Enzyme N6-(dihydrolipoyl)lysine + NAD+ <=> Enzyme N6-(lipoyl)lysine + NADH + H+ (R07618, EC 1.8.1.4). Catalysed by dihydrolipoyl dehydrogenase: lpdA (B1s21122_02700).
* beta-Alanine <=> 3-Oxopropanoate. beta-Alanine + 2-Oxoglutarate <=> 3-Oxopropanoate + L-Glutamate (R00908, EC 2.6.1.19). Catalysed by 4-aminobutyrate aminotransferase / (S)-3-amino-2-methylpropionate transaminase / 5-aminovalerate transaminase: gabT (B1s21122_04445).
* (S)-Methylmalonate semialdehyde => Propanoyl-CoA. (S)-Methylmalonate semialdehyde + CoA + NAD+ <=> Propanoyl-CoA + CO2 + NADH + H+ (R00935, EC 1.2.1.27). Catalysed by malonate-semialdehyde dehydrogenase (acetylating) / methylmalonate-semialdehyde dehydrogenase: mmsA.
* Succinate <=> Succinyl-CoA. ATP + Succinate + CoA <=> ADP + Orthophosphate + Succinyl-CoA (R00405, EC 6.2.1.5). Catalysed by succinyl-CoA synthetase alpha subunit: B1s21122_01085; succinyl-CoA synthetase beta subunit: B1s21122_01080.

This pathway is Propanoate metabolism - Candidatus Nanopelagicus limnae.
KEGG pathway abam00640
Class: Metabolism > Carbohydrate metabolism
